One subsystem of AGORA2 Clostridium perfringens WAL 14572, a genome-scale metabolic model of Clostridium perfringens WAL 14572, version 2.01: 5 reactions and 6 genes.

1. Dimethylallyltranstransferase, EC 2.5.1.1
   Dimethylallyl diphosphate + Isopentenyl diphosphate -> Geranyl diphosphate + Diphosphate  (cytosol)
   Genes: unknown genes and HMPREF9476_RS07105 and unknown gene

2. Geranyltranstransferase, EC 2.5.1.10
   Geranyl diphosphate + Isopentenyl diphosphate -> Farnesyl diphosphate + Diphosphate  (cytosol)
   Genes: (unknown gene and HMPREF9476_RS07105 and unknown genes or HMPREF9476_RS07105

3. Farnesyltranstransferase, EC 2.5.1.29
   Farnesyl diphosphate + Isopentenyl diphosphate -> 2-trans,6-trans,10-trans-geranylgeranyl diphosphate(3-) + Diphosphate  (cytosol)
   Genes: HMPREF9476_RS08525 or HMPREF9476_RS09150

4. Farnesyltranstransferase (Trans, Trans, Cis-Geranylgeranyl Diphosphate-Generating), EC 2.5.1.-
   Farnesyl diphosphate + Isopentenyl diphosphate -> Diphosphate + trans,trans,cis-Geranylgeranyl diphosphate  (cytosol)
   Genes: HMPREF9476_RS05800 or HMPREF9476_RS06495

5. Squalene epoxidase (nad[c])
   H+ + NADH + O2 + squalene -> (S)-2,3-epoxysqualene + H2O + NAD+  (cytosol)
   Genes: WP_003452125.1

Genes: HMPREF9476_RS07105, HMPREF9476_RS08525, HMPREF9476_RS09150, HMPREF9476_RS05800, HMPREF9476_RS06495, WP_003452125.1

Subsystem: Cholesterol metabolism